A KEGG organism pathway
Organism: Ischnura elegans (blue-tailed damselfly) (Eukaryotes > Animals > Insects > other Insecta)
Derived from the reference map by orthology, which does not show that the pathway is active here.

Genes
  Rpn3 (124164075): probable 26S proteasome non-ATPase regulatory subunit 3 [K03033]
  124168230: 26S proteasome non-ATPase regulatory subunit 9 [K06693]
  Rpn5 (124161977): 26S proteasome non-ATPase regulatory subunit 12 [K03035]
  Rpn6 (124172827): 26S proteasome non-ATPase regulatory subunit 11 [K03036]
  Rpn7 (124155477): 26S proteasome non-ATPase regulatory subunit 6 [K03037]
  Rpn8 (124166523): 26S proteasome non-ATPase regulatory subunit 7 [K03038]
  Rpn9 (124154587): 26S proteasome non-ATPase regulatory subunit 13 [K03039]
  Rpn11 (124163584): 26S proteasome non-ATPase regulatory subunit 14 [K03030]
  LOC124153809 (124153809): 26S proteasome non-ATPase regulatory subunit 8-like [K03031]
  Rpn10 (124156073): 26S proteasome non-ATPase regulatory subunit 4 isoform X1 [K03029]
  Rpn1 (124170069): 26S proteasome non-ATPase regulatory subunit 2 [K03028]
  124161397: 26S proteasome non-ATPase regulatory subunit 1-like [K03032]
  Rpn2 (124161400): 26S proteasome non-ATPase regulatory subunit 1 [K03032]
  Rpn13 (124154298): proteasomal ubiquitin receptor ADRM1 isoform X1 [K06691]
  Rpt1 (124169166): 26S proteasome regulatory subunit 7 [K03061]
  Rpt2 (124168250): 26S proteasome regulatory subunit 4 [K03062]
  Rpt6 (124158746): 26S proteasome regulatory subunit 8 [K03066]
  Rpt4 (124166855): 26S proteasome regulatory subunit 10B [K03064]
  Rpt5 (124165462): 26S proteasome regulatory subunit 6A-B [K03065]
  124153629: 26S proteasome regulatory subunit 6B [K03063]
  REG (124158524): proteasome activator complex subunit 3 isoform X1 [K06698]
  LOC124168479 (124168479): proteasome activator complex subunit 4A-like [K06699]
  124157019: proteasome subunit alpha type-6-like [K02730; EC 3.4.25.1]
  Prosalpha2 (124163826): proteasome subunit alpha type-2 [K02726; EC 3.4.25.1]
  Prosalpha3 (124169005): proteasome subunit alpha type-4 [K02728; EC 3.4.25.1]
  Prosalpha4 (124155328): proteasome subunit alpha type-7-1-like [K02731; EC 3.4.25.1]
  Prosalpha5 (124157764): proteasome subunit alpha type-5 [K02729; EC 3.4.25.1]
  Prosalpha6 (124162428): proteasome subunit alpha type-1 [K02725; EC 3.4.25.1]
  Prosalpha7 (124154185): proteasome subunit alpha type-3 [K02727; EC 3.4.25.1]
  Prosbeta1 (124163877): proteasome subunit beta type-6 [K02738; EC 3.4.25.1]
  Prosbeta2 (124165277): proteasome subunit beta type-7 [K02739; EC 3.4.25.1]
  Prosbeta3 (124157859): proteasome subunit beta type-3 [K02735; EC 3.4.25.1]
  Prosbeta4 (124164313): proteasome subunit beta type-2-like [K02734; EC 3.4.25.1]
  LOC124156379 (124156379): proteasome subunit beta type-5 [K02737; EC 3.4.25.1]
  Prosbeta6 (124158545): proteasome subunit beta type-1 [K02732; EC 3.4.25.1]
  Prosbeta7 (124169419): proteasome subunit beta type-4 [K02736; EC 3.4.25.1]
  LOC124154479 (124154479): proteasome inhibitor PI31 subunit [K06700]
  Pomp (124162581): proteasome maturation protein [K11599]

Name of this pathway: Proteasome - Ischnura elegans (blue-tailed damselfly)
KEGG pathway iel03050
Class: Genetic Information Processing > Folding, sorting and degradation
